Riboflavin/FAD biosynthesis in Labilithrix luteola DSM 27648

Genome GCF_001263205.1 (Myxococcota); 8 of 12 orthologous groups present.

- ribA, GTP cyclohydrolase II (COG0807; EC 3.5.4.25): AKJ09_RS21665 (WP_146649113.1, 242 aa), AKJ09_RS30510 (WP_146651389.1, 390 aa)
- ArfB, 2-amino-5-formylamino-6-ribosylaminopyrimidin-4-one 5'-monophosphate deformylase (COG1402; EC 3.5.1.102): AKJ09_RS51895 (WP_240488915.1, 252 aa)
- RibD1, Diaminohydroxyphosphoribosylaminopyrimidine deaminase (COG0117; EC 3.5.4.26): AKJ09_RS47000 (WP_240488868.1, 391 aa)
- RibD2, 5-amino-6-(5-phosphoribosylamino)uracil reductase (COG1985; EC 1.1.1.193): AKJ09_RS12585 (WP_240488461.1, 237 aa), AKJ09_RS46600 (WP_146654318.1, 270 aa), AKJ09_RS47000 (WP_240488868.1, 391 aa), AKJ09_RS50775 (WP_146655084.1, 243 aa)
- RibB, 3,4-dihydroxy-2-butanone 4-phosphate synthase (COG0108; EC 4.1.99.12): AKJ09_RS30510 (WP_146651389.1, 390 aa)
- RibE, 6,7-dimethyl-8-ribityllumazine synthase (COG0054; EC 2.5.1.78): AKJ09_RS30505 (WP_146651388.1, 163 aa)
- RibC, Riboflavin synthase (COG0307; EC 2.5.1.9): AKJ09_RS30515 (WP_146651390.1, 240 aa)
- RibF1, FAD synthase (COG0196; EC 2.7.7.2): AKJ09_RS21695 (WP_146649119.1, 314 aa)
Not found in this genome: gch3 (COG2429), RibCA (COG1731), RifK (COG1339), RibL (COG0615)
